Cytoskeleton organisation > microfilament network > actin-membrane compartment interaction > NET-type actin-membrane nexus protein families > actin-binding protein (NET1)
Saccharum spontaneum, MapMan bin assignment (PLAZA 5.0)

Identifier: 20.2.5.1.1
Parent bin: Cytoskeleton organisation > microfilament network > actin-membrane compartment interaction > NET-type actin-membrane nexus protein families

Genes assigned to this bin (11):
Sspon.01G0018210-1A, Sspon.01G0023980-1A, Sspon.01G0023980-2C, Sspon.01G0023980-3D, Sspon.01G0043270-1B, Sspon.01G0043270-2D, Sspon.01G0045980-1B, Sspon.02G0030670-1A, Sspon.02G0030670-1T, Sspon.02G0030670-3C, Sspon.02G0030670-4D
